Lipopolysaccharide biosynthesis in Alistipes sp HGB5
Subsystem of AGORA2 Alistipes sp HGB5, a genome-scale metabolic model of Alistipes sp HGB5, version 2.01. It holds 30 reactions and 11 genes.

reaction | equation | compartment | EC | gene rule | PMID
KDOPSr: 3-deoxy-D-manno-octulosonic-acid 8-phosphate synthease, reversible | D-Arabinose 5-phosphate + H2O + Phosphoenolpyruvate <-> 3-Deoxy-D-manno-octulosonate 8-phosphate + phosphate | cytosol | 2.5.1.55 | HMPREF9720_RS12260 | -
KDOPP: 3-deoxy-manno-octulosonate-8-phosphatase | H2O + 3-Deoxy-D-manno-octulosonate 8-phosphate -> 3-Deoxy-D-manno-2-octulosonate + phosphate | cytosol | 3.1.3.45 | HMPREF9720_RS14440 | -
KDOCT2: 3-deoxy-manno-octulosonate cytidylyltransferase | CTP + 3-Deoxy-D-manno-2-octulosonate -> CMP-3-deoxy-D-manno-octulosonate + Diphosphate | cytosol | 2.7.7.38 | HMPREF9720_RS12255 | -
CDOSKT: 3-deoxy-D-manno-octulosonic acid transferase | CMP-3-deoxy-D-manno-octulosonate + KDO-lipid IV(A) <-> CMP + H+ + KDO(2)-lipid IV(A) | cytosol | 2.4.99.13 | HMPREF9720_RS12585 | -
EDTXS1: Endotoxin Synthesis (lauroyl transferase) | Dodecanoyl-ACP (n-C12:0ACP) + KDO(2)-lipid IV(A) -> acyl carrier protein + KDO(2)-lipid IV(A) with laurate | cytosol | 2.3.1.- | HMPREF9720_RS08905 | -
EDTXS2: Endotoxin Synthesis (myristoyl transferase) | KDO(2)-lipid IV(A) with laurate + Myristoyl-ACP (n-C14:0ACP) -> acyl carrier protein + KDO(2)-lipid (A) | cytosol | 2.3.1.- | - | -
HEPT1: heptosyltransferase I (LPS core synthesis) | ADP-L-glycero-D-manno-heptose + KDO(2)-lipid (A) -> ADP + H+ + heptosyl-kdo2-lipidA | cytosol | 2.4.1.- | - | -
HEPT2: heptosyltransferase II (LPS core synthesis) | ADP-L-glycero-D-manno-heptose + heptosyl-kdo2-lipidA -> ADP + H+ + heptosyl-heptosyl-kdo2-lipidA | cytosol | 2.4.1.- | - | -
HEPK1: LPS heptose kinase I (LPS core synthesis) | ATP + heptosyl-heptosyl-kdo2-lipidA -> ADP + H+ + phospho-heptosyl-heptosyl-kdo2-lipidA | cytosol | 2.7.1.166 | - | -
HEPT3: heptosyltransferase III (LPS core synthesis) | ADP-L-glycero-D-manno-heptose + phospho-heptosyl-heptosyl-kdo2-lipidA -> ADP + H+ + heptosyl-phospho-heptosyl-heptosyl-kdo2-lipidA | cytosol | 2.4.1.- | - | -
HEPK2: LPS heptose kinase II (LPS core synthesis) | ATP + heptosyl-phospho-heptosyl-heptosyl-kdo2-lipidA -> ADP + H+ + phospho-heptosyl-phospho-heptosyl-heptosyl-kdo2-lipidA | cytosol | 2.7.1.167 | - | -
MOAT3C: 3-deoxy-D-manno-octulosonic acid transferase III (LPS core biosynthesis) | CMP-3-deoxy-D-manno-octulosonate + phospho-heptosyl-phospho-heptosyl-heptosyl-kdo2-lipidA -> CMP + H+ + kdo-phospho-heptosyl-phospho-heptosyl-heptosyl-kdo2-lipidA | cytosol | 2.4.99.12 | - | -
RHAT1: rhamnosyltransferase I (LPS core biosynthesis) | dTDP-L-rhamnose + kdo-phospho-heptosyl-phospho-heptosyl-heptosyl-kdo2-lipidA -> dTDP + H+ + inner core oligosaccharide lipid A (E coli) | cytosol | 2.4.1.- | - | -
GLCTR1: glucosyltransferase I (LPS core synthesis) | inner core oligosaccharide lipid A (E coli) + UDPglucose -> glucosyl-inner core oligosaccharide lipid A + H+ + UDP | cytosol | 2.4.1.- | - | -
GALT1: galactosyltransferase I (LPS core synthesis) | glucosyl-inner core oligosaccharide lipid A + UDPglucose -> galactosyl-glucosyl-inner core oligosaccharide lipid A + H+ + UDP | cytosol | 2.4.1.- | - | -
GLCTR2: glucosyltransferase II (LPS core synthesis) | galactosyl-glucosyl-inner core oligosaccharide lipid A + UDPglucose -> glucosyl-galactosyl-glucosyl-inner core oligosaccharide lipid A + H+ + UDP | cytosol | 2.4.1.- | - | -
GLCTR3: glucosyltransferase III (LPS core synthesis) | glucosyl-galactosyl-glucosyl-inner core oligosaccharide lipid A + UDPglucose -> glucosyl-glucosyl-galactosyl-glucosyl-inner core oligosaccharide lipid A + H+ + UDP | cytosol | 2.4.1.- | - | -
HEPT4: heptosyltransferase IV (LPS core synthesis) | ADP-L-glycero-D-manno-heptose + glucosyl-glucosyl-galactosyl-glucosyl-inner core oligosaccharide lipid A -> ADP + core oligosaccharide lipid A + H+ | cytosol | 2.4.1.56 | - | -
MOAT: 3-deoxy-D-manno-octulosonic acid transferase | CMP-3-deoxy-D-manno-octulosonate + 2,3,23-Tetrakis(beta-hydroxymyristoyl)-D-glucosaminyl-1,6-beta-D-glucosamine 1,4-bisphosphate -> CMP + H+ + KDO-lipid IV(A) | cytosol | 2.4.99.12 | HMPREF9720_RS12585 | -
S7PIr: sedoheptulose 7-phosphate isomerase (reversible) | Sedoheptulose 7-phosphate <-> D-Glycero-D-manno-heptose 7-phosphate | cytosol | 5.3.1.- | - | -
GMHEPK: D-glycero-D-manno-heptose 7-phosphate kinase | ATP + D-Glycero-D-manno-heptose 7-phosphate -> ADP + D-Glycero-D-manno-heptose 1,7-bisphosphate + H+ | cytosol | 2.7.1.167, 2.7.7.70 | - | -
GMHEPPA: D-glycero-D-manno-heptose 1,7-bisphosphate phosphatase | D-Glycero-D-manno-heptose 1,7-bisphosphate + H2O -> D-Glycero-D-manno-heptose 1-phosphate + phosphate | cytosol | 3.1.3.82, 3.1.3.83 | - | -
GMHEPAT: D-glycero-D-manno-hepose 1-phosphate adenyltransferase | ATP + D-Glycero-D-manno-heptose 1-phosphate + H+ -> ADP-D-glycero-D-manno-heptose + Diphosphate | cytosol | 2.7.1.167, 2.7.7.70 | - | -
AGMHE: ADP-D-glycero-D-manno-heptose epimerase | ADP-D-glycero-D-manno-heptose -> ADP-L-glycero-D-manno-heptose | cytosol | 5.1.3.20 | - | -
TDPDRRr: dTDP-4-dehydrorhamnose reductase, reversible | dTDP-4-dehydro-6-deoxy-L-mannose(2-) + H+ + NADPH <-> dTDP-L-rhamnose + NADP+ | cytosol | 1.1.1.133 | HMPREF9720_RS10460 or HMPREF9720_RS03400 | -
UHGADA: UDP-3-O-acetylglucosamine deacetylase | H2O + UDP-3-O-(3-hydroxytetradecanoyl)-N-acetylglucosamine -> Acetate + UDP-3-O-(3-hydroxytetradecanoyl)-D-glucosamine | cytosol | 3.5.1.108 | - | -
U23GAAT: UDP-3-O-(3-hydroxymyristoyl)glucosamine acyltransferase | (R)-3-Hydroxytetradecanoyl-[acyl-carrier protein] + UDP-3-O-(3-hydroxytetradecanoyl)-D-glucosamine -> acyl carrier protein + H+ + UDP-2,3-bis(3-hydroxytetradecanoyl)glucosamine | cytosol | 2.3.1.191 | HMPREF9720_RS08510 | -
LPADSS: Lipid A disaccaride synthase | 2,3-Bis(3-hydroxytetradecanoyl)-beta-D-glucosaminyl 1-phosphate + UDP-2,3-bis(3-hydroxytetradecanoyl)glucosamine -> H+ + Lipid A Disaccharide + UDP | cytosol | 2.4.1.182 | HMPREF9720_RS07790 | -
TDSK: Tetraacyldisaccharide 4kinase | ATP + Lipid A Disaccharide -> ADP + H+ + 2,3,23-Tetrakis(beta-hydroxymyristoyl)-D-glucosaminyl-1,6-beta-D-glucosamine 1,4-bisphosphate | cytosol | 2.7.1.130 | HMPREF9720_RS10780 | -
USHD: UDP-sugar hydrolase | H2O + UDP-2,3-bis(3-hydroxytetradecanoyl)glucosamine -> 2 H+ + 2,3-Bis(3-hydroxytetradecanoyl)-beta-D-glucosaminyl 1-phosphate + UMP | cytosol | 3.6.1.45 | HMPREF9720_RS01495 | -